L-arginine biosynthesis in Achlya hypogyna

Class: Amino-acid biosynthesis. Proteins placed by automatic annotation (unreviewed entries).

Sub-pathway: N(2)-acetyl-L-ornithine from L-glutamate
Step 1 of 4: amino-acid N-acetyltransferase (EC 2.3.1.1). Genes: ACHHYP_08147 (A0A1V9ZL79)
  L-glutamate + acetyl-CoA = N-acetyl-L-glutamate + CoA + H(+) [RHEA:24292]
Step 1 of 4: amino-acid N-acetyltransferase (EC 2.3.1.1); glutamate N-acetyltransferase (EC 2.3.1.35). Genes: ACHHYP_00865 (A0A1V9ZA33)
  L-glutamate + acetyl-CoA = N-acetyl-L-glutamate + CoA + H(+) [RHEA:24292]
  N(2)-acetyl-L-ornithine + L-glutamate = N-acetyl-L-glutamate + L-ornithine [RHEA:15349]
Step 2 of 4: acetylglutamate kinase (EC 2.7.2.8). Genes: ACHHYP_02203 (A0A1V9Z7F4)
  N-acetyl-L-glutamate + ATP = N-acetyl-L-glutamyl 5-phosphate + ADP [RHEA:14629]

Not placed at a step:
Other members. Genes: ACHHYP_05398 (A0A1V9YYF7), ACHHYP_02976 (A0A1V9Z515)
